Reactions with no subsystem in Methylobacillus rhizosphaerae Ca 68
Subsystem of EMBL GEMs Methylobacillus rhizosphaerae Ca 68, a genome-scale metabolic model of Methylobacillus rhizosphaerae Ca 68. It holds 6 reactions and 4 genes.

reaction | equation | compartment | EC | gene rule | PMID
CYSS2 | O-Acetyl-L-serine + Thiosulfate => Acetate + S-Sulfo-L-cysteine | cytosol | 2.5.1.47 | WP_089376157.1 | -
SCYSSL_1: SCYSSL | 2 Reduced glutathione + S-Sulfo-L-cysteine <=> L-Cysteine + Oxidized glutathione + H+ + Sulfite | cytosol | - | - | -
Growth: Biomass reaction | 0.000215957 10-Formyltetrahydrofolate + 0.497466 L-Alanine + 0.000215957 S-Adenosyl-L-methionine + 0.286451 L-Arginine + 0.233442 L-Asparagine + 0.233442 L-Aspartate + 52.4155 ATP + 0.00504062 Calcium + 0.00504062 Chloride + 0.000557809 CoA + 9.68419e-05 Co2+ + 0.129292 CTP + 0.000686609 Cu2+ + 0.0886878 L-Cysteine + 0.0253397 DATP + 0.0261638 DCTP + 0.0261638 DGTP + 0.0253397 DTTP + 0.000215957 FAD + 0.00650293 Fe2+ + 0.00756142 Fe3+ + 0.254849 L-Glutamine + 0.254849 L-Glutamate + 0.59329 Glycine + 0.208303 GTP + 47.0666 H2O + 0.0917461 L-Histidine + 0.281354 L-Isoleucine + 0.189029 Potassium + 0.436303 L-Leucine + 0.332324 L-Lysine + 0.148832 L-Methionine + 0.00840103 Magnesium + 0.000215957 5,10-Methylenetetrahydrofolate + 0.000669178 Mn2+ + 9.68419e-05 Menaquinol 8 + 0.00177318 NAD+ + 0.000432883 NADP+ + 0.179414 L-Phenylalanine + 0.214074 L-Proline + 0.000215957 Pyridoxal 5'-phosphate + 0.000215957 Riboflavin + 0.208977 L-Serine + 0.004201 Sulfate + 0.000215957 5,6,7,8-Tetrahydrofolate + 0.000215957 Thiamine diphosphate + 0.245675 L-Threonine + 0.0550478 L-Tryptophan + 0.133541 L-Tyrosine + 0.0968419 Undecaprenyl-diphospho-N-acetylmuramoyl-(N-acetylglucosamine)-L-ala-D-glu-meso-2,6-diaminopimeloyl-D-ala-D-ala + 0.139553 UTP + 0.409798 L-Valine + 0.000330231 Zinc => 52.2462 ADP + 52.2462 H+ + 52.242 Phosphate + 0.749462 Diphosphate | cytosol | - | - | -
ECOAH5_2: 3 hydroxyacyl CoA dehydratase  3 hydroxydodecanoyl CoA | (S)-3-Hydroxydodecanoyl-CoA <=> H2O + Trans Dodec 2 enoyl CoA | cytosol | - | - | -
FLDO: NAD(P)H-flavin oxidoreductase | Reduced FMN + NADP+ => FMN + H+ + NADPH | cytosol | 1.5.1.39 | WP_089374284.1 | -
GRXR: Glutaredoxin reductase | Glutaredoxin (oxidized) + 2 Reduced glutathione => Glutaredoxin (reduced) + Oxidized glutathione | cytosol | 1.8.4.2 | WP_089374511.1 or WP_089375169.1 | -